A KEGG organism pathway
Organism: Granulicella tundricola (Prokaryotes > Bacteria > Acidobacteriota > Granulicella)
Projected from a reference pathway through KEGG orthologs, so not all of it need apply to this organism.

Reaction sequence 1:
1) D-Glucose 1-phosphate => dTDP-glucose. dTTP + D-Glucose 1-phosphate <=> Diphosphate + dTDP-glucose (R02328, EC 2.7.7.24). Catalysed by glucose-1-phosphate thymidylyltransferase: AciX9_4562, AciX9_0280.
2) dTDP-glucose => dTDP-4-oxo-6-deoxy-D-glucose. dTDP-glucose <=> dTDP-4-oxo-6-deoxy-D-glucose + H2O (R06513, EC 4.2.1.46). Catalysed by dTDP-glucose 4,6-dehydratase: AciX9_0279, AciX9_1346, AciX9_4563.
3) dTDP-4-oxo-6-deoxy-D-glucose <=> dTDP-4-dehydro-beta-L-rhamnose (R06514, EC 5.1.3.13). Catalysed by dTDP-4-dehydrorhamnose 3,5-epimerase: AciX9_4564, AciX9_0283.
4) dTDP-4-dehydro-beta-L-rhamnose => dTDP-L-rhamnose. dTDP-L-rhamnose + NADP+ <=> dTDP-4-dehydro-beta-L-rhamnose + NADPH + H+ (R02777, EC 1.1.1.133). Catalysed by dTDP-4-dehydrorhamnose reductase: AciX9_4561, AciX9_0281.

This pathway is Polyketide sugar unit biosynthesis - Granulicella tundricola.
KEGG pathway acm00523
Class: Metabolism > Metabolism of terpenoids and polyketides

Modules complete in this genome:
dTDP-L-Rha biosynthesis, Glc-1P => dTDP-L-Rha (M00793)
